Transport, Outer Membrane in Arenitalea lutea P7 3 5
Subsystem of EMBL GEMs Arenitalea lutea P7 3 5, a genome-scale metabolic model of Arenitalea lutea P7 3 5. It holds 19 reactions and 7 genes.
The model file names no subsystems; reactions are grouped by the subsystem or pathway that their identifiers have in BiGG, VMH, KEGG or MetaCyc, so a group may be only a fragment of its pathway.

1. 3-methylbutanoic acid transport via diffusion (extracellular to periplasm) (3MBtex)
   3-Methylbutanoic acid [extracellular space] ⇌ 3-Methylbutanoic acid [periplasm]
   Genes: WP_019385995.1 or WP_019387373.1

2. 3OXOADPt LPAREN ex RPAREN (3OXOADPt_ex)
   3-Oxoadipate [extracellular space] ⇌ 3-Oxoadipate [periplasm]

3. Arsenate transporter (extracellular to periplasm) (ASO4tex)
   Arsenate [extracellular space] ⇌ Arsenate [periplasm]
   Genes: WP_019385995.1 or WP_019387373.1

4. Catechol transport via diffusion  extracellular to periplasm (CATECHOLtex)
   Catechol [extracellular space] ⇌ Catechol [periplasm]

5. CHOLS LPAREN ex RPAREN (CHOLS_ex)
   Choline sulfate [extracellular space] ⇌ Choline sulfate [periplasm]
   Genes: WP_019387751.1

6. Fe-enterobactin transport via ton system (extracellular) (FEENTERtonex)
   Fe-enterobactin [extracellular space] + H+ [periplasm] → H+ [cytosol] + Fe-enterobactin [periplasm]

7. Guanine transport via diffusion (extracellular to periplasm) (GUAtex)
   Guanine [extracellular space] ⇌ Guanine [periplasm]
   Genes: WP_019385995.1 or WP_019387373.1

8. 4-hydroxyphenylacetate transport via diffusion (extracellular to periplasm) (HPAtex)
   4-Hydroxyphenylacetate [extracellular space] ⇌ 4-Hydroxyphenylacetate [periplasm]
   Genes: WP_019388482.1

9. Isobutyrate transport via diffusion (extracellular to periplasm) (IBTtex)
   Isobutyrate [extracellular space] ⇌ Isobutyrate [periplasm]
   Genes: WP_019385995.1 or WP_019387373.1

10. KDO(2)-lipid IV A transport via vector (periplasm to extracellular) (K2L4Atex)
   KDO(2)-lipid IV(A) [periplasm] → KDO(2)-lipid IV(A) [extracellular space]

11. Oxalate:Formate antiporter (extracellular to periplasm) (OXFOtex)
   Oxalate [extracellular space] ⇌ Oxalate [periplasm]
   Genes: WP_019385995.1 or WP_019387373.1

12. Protoheme transport irreversible out via diffusion (periplasm to extracellular) (PHEMEtiex)
   Protoheme [periplasm] → Protoheme [extracellular space]

13. Salmochelin S4 Fe III transport via ton system extracellular (SALCHS4FEtonex)
   H+ [periplasm] + Salmochelin-S4-Fe-III [extracellular space] → H+ [cytosol] + Salmochelin-S4-Fe-III [periplasm]

14. Toluene  outer membrane porin transport (TOLtex)
   Toluene [extracellular space] ⇌ Toluene [periplasm]
   Genes: WP_019385995.1 or WP_019387373.1

15. Uridine transport via diffusion (extracellular to periplasm) (URItex)
   Uridine [extracellular space] ⇌ Uridine [periplasm]

16. Novobiocin transport via diffusion (extracellular to periplasm) (NOVBCNtex)
   Novobiocin [extracellular space] ⇌ Novobiocin [periplasm]
   Genes: none (spontaneous)

17. Novobiocin transport via TolC system (NOVBCNtpp)
   H+ [periplasm] + Novobiocin [periplasm] → H+ [cytosol] + Novobiocin [extracellular space]
   Genes: WP_019386738.1 and WP_019387615.1 and WP_019388241.1

18. Rifampin transport via diffusion (extracellular to periplasm) (RFAMPtex)
   Rifampin [extracellular space] ⇌ Rifampin [periplasm]
   Genes: none (spontaneous)

19. Rifampin transport via TolC system (RFAMPtpp)
   H+ [periplasm] + Rifampin [periplasm] → H+ [cytosol] + Rifampin [extracellular space]
   Genes: WP_019386738.1 and WP_019387615.1 and WP_019388241.1